Pentose and glucuronate interconversions - Thermodesulfovibrio obliviosus
KEGG pathway tob00040
Organism: Thermodesulfovibrio obliviosus (Prokaryotes > Bacteria > Nitrospirota > Thermodesulfovibrio)
Genes are placed on KEGG's reference pathway by orthology. The organism may not use every step.
Only part of this genome's gene assignments is listed here.
Class: Metabolism > Carbohydrate metabolism

Reactions:
D-Glucose 1-phosphate => UDP-glucose. UTP + D-Glucose 1-phosphate <=> Diphosphate + UDP-glucose (R00289, EC 2.7.7.9). Catalysed by UTP--glucose-1-phosphate uridylyltransferase: galU (V4D31_03945).
D-Ribulose 5-phosphate <=> D-Xylulose 5-phosphate (R01529, EC 5.1.3.1). Catalysed by ribulose-phosphate 3-epimerase: rpe (V4D31_04635).
D-Ribulose 1-phosphate <=> Glycerone phosphate + Glycolaldehyde (R12696, EC 4.1.2.17). Catalysed by L-fuculose-phosphate aldolase: V4D31_01295.
